Organism: Paenibacillus cremeus. Proteins placed by automatic annotation (unreviewed entries).

Member: glycine hydroxymethyltransferase (EC 2.1.2.1). Genes: glyA (FPZ49_13920, A0A559KAY1)
  (6R)-5,10-methylene-5,6,7,8-tetrahydrofolate + glycine + H2O = (6S)-5,6,7,8-tetrahydrofolate + L-serine [RHEA:15481]
Member: methenyltetrahydrofolate cyclohydrolase (EC 3.5.4.9); methylenetetrahydrofolate dehydrogenase (NADP(+)) (EC 1.5.1.5). Genes: folD (FPZ49_02050, A0A559KH94)
  (6R)-5,10-methenyltetrahydrofolate + H2O = (6R)-10-formyltetrahydrofolate + H(+) [RHEA:23700]
  (6R)-5,10-methylene-5,6,7,8-tetrahydrofolate + NADP(+) = (6R)-5,10-methenyltetrahydrofolate + NADPH [RHEA:22812]
Other members. Genes: FPZ49_16925 (A0A559K9C5), FPZ49_15050 (A0A559KAX3)

Pathway: tetrahydrofolate interconversion (one-carbon metabolism) in Paenibacillus cremeus.
